LPS O-antigen biosynthesis in Nitrincola tapanii

Class: Bacterial outer membrane biogenesis. Proteins placed by automatic annotation (unreviewed entries).

Member: dTDP-4-dehydrorhamnose reductase (EC 1.1.1.133). Genes: rfbD (E1H14_08890, A0A5A9W0Y1), rfbD (E1H14_01455, A0A5A9W8T6)
  dTDP-beta-L-rhamnose + NADP(+) = dTDP-4-dehydro-beta-L-rhamnose + NADPH + H(+) [RHEA:21796]
